Alanine, aspartate and glutamate metabolism - Loa loa (eye worm)
KEGG pathway loa00250
Organism: Loa loa (eye worm) (Eukaryotes > Animals > other Ecdysozoa > Nematodes)
Derived from the reference map by orthology, which does not show that the pathway is active here.
Class: Metabolism > Amino acid metabolism

[GABA (gamma-Aminobutyrate) shunt (module M00027, complete in this genome)]
1. L-Glutamate => 4-Aminobutanoate. L-Glutamate <=> 4-Aminobutanoate + CO2 (R00261, EC 4.1.1.15). Catalysed by glutamate decarboxylase: LOAG_17388.
2. 4-Aminobutanoate <=> Succinate semialdehyde. 4-Aminobutanoate + 2-Oxoglutarate <=> Succinate semialdehyde + L-Glutamate (R01648, EC 2.6.1.19). Catalysed by 4-aminobutyrate aminotransferase / (S)-3-amino-2-methylpropionate transaminase: LOAG_18802.
3. Succinate semialdehyde => Succinate. Succinate semialdehyde + NAD+ + H2O <=> Succinate + NADH + H+ (R00713, EC 1.2.1.24). Catalysed by succinate-semialdehyde dehydrogenase: LOAG_07059.

[Further reactions]
- L-Glutamate <=> Ammonia + 2-Oxoglutarate. L-Glutamate + NAD+ + H2O <=> 2-Oxoglutarate + Ammonia + NADH + H+ (R00243, EC 1.4.1.3). Catalysed by glutamate dehydrogenase (NAD(P)+): LOAG_18130, LOAG_18758.
- L-Glutamate <=> Ammonia + 2-Oxoglutarate. L-Glutamate + NADP+ + H2O <=> 2-Oxoglutarate + Ammonia + NADPH + H+ (R00248, EC 1.4.1.3). Catalysed by glutamate dehydrogenase (NAD(P)+): LOAG_18130, LOAG_18758.
- L-Glutamate => L-Glutamine. ATP + L-Glutamate + Ammonia <=> ADP + Orthophosphate + L-Glutamine (R00253, EC 6.3.1.2). Catalysed by glutamine synthetase: LOAG_10866.
- L-Glutamine => Ammonia + L-Glutamate. L-Glutamine + H2O <=> L-Glutamate + Ammonia (R00256, EC 3.5.1.2). Catalysed by glutaminase: LOAG_01433, LOAG_03311.
- L-Glutamine => D-Glucosamine 6-phosphate. L-Glutamine + D-Fructose 6-phosphate <=> L-Glutamate + D-Glucosamine 6-phosphate (R00768, EC 2.6.1.16). Catalysed by glutamine---fructose-6-phosphate transaminase (isomerizing): LOAG_03315.
- (S)-1-Pyrroline-5-carboxylate <=> L-Glutamate. (S)-1-Pyrroline-5-carboxylate + NAD+ + 2 H2O <=> L-Glutamate + NADH + H+ (R00707, EC 1.2.1.88). Catalysed by 1-pyrroline-5-carboxylate dehydrogenase: LOAG_18145.
- (S)-1-Pyrroline-5-carboxylate <=> L-Glutamate. (S)-1-Pyrroline-5-carboxylate + NADP+ + 2 H2O <=> L-Glutamate + NADPH + H+ (R00708, EC 1.2.1.88). Catalysed by 1-pyrroline-5-carboxylate dehydrogenase: LOAG_18145.
- L-Aspartate <=> Oxaloacetate. L-Aspartate + 2-Oxoglutarate <=> Oxaloacetate + L-Glutamate (R00355, EC 2.6.1.1). Catalysed by aspartate aminotransferase, cytoplasmic: LOAG_10955.
- D-Aspartate => Oxaloacetate. D-Aspartate + H2O + Oxygen <=> Oxaloacetate + Ammonia + Hydrogen peroxide (R00359, EC 1.4.3.1). Catalysed by D-aspartate oxidase: LOAG_03943.
- L-Aspartate => N6-(1,2-Dicarboxyethyl)-AMP. GTP + IMP + L-Aspartate <=> GDP + Orthophosphate + N6-(1,2-Dicarboxyethyl)-AMP (R01135, EC 6.3.4.4). Catalysed by adenylosuccinate synthase: LOAG_01402.
- N6-(1,2-Dicarboxyethyl)-AMP => Fumarate. N6-(1,2-Dicarboxyethyl)-AMP <=> Fumarate + AMP (R01083, EC 4.3.2.2). Catalysed by adenylosuccinate lyase: LOAG_07404.

[Compounds on the reference map, across all species]
Ammonia; Pyruvate; L-Glutamate; 2-Oxoglutarate; Oxaloacetate; L-Alanine; Succinate; L-Aspartate; L-Glutamine; Fumarate; L-Asparagine; Citrate; Carbamoyl phosphate; Succinate semialdehyde; 4-Aminobutanoate; D-Glucosamine 6-phosphate; D-Aspartate; N-Carbamoyl-L-aspartate; 2-Oxoglutaramate; N-Acetyl-L-aspartate; 2-Oxosuccinamate; 5-Phosphoribosylamine; N-(L-Arginino)succinate; N6-(1,2-Dicarboxyethyl)-AMP; (S)-1-Pyrroline-5-carboxylate; N-Acetylaspartylglutamate; beta-Citryl-L-glutamate; N-Acetylaspartylglutamylglutamate

[Modules complete in this genome]
- GABA (gamma-Aminobutyrate) shunt (M00027)

[Related pathways]
- Glycolysis / Gluconeogenesis; Citrate cycle (TCA cycle); Arginine biosynthesis; Purine metabolism; Pyrimidine metabolism; Glycine, serine and threonine metabolism; Arginine and proline metabolism; Histidine metabolism; beta-Alanine metabolism; D-Amino acid metabolism; Glutathione metabolism; Amino sugar and nucleotide sugar metabolism; Pyruvate metabolism; Glyoxylate and dicarboxylate metabolism; Butanoate metabolism; Nicotinate and nicotinamide metabolism; Pantothenate and CoA biosynthesis; Porphyrin metabolism; Nitrogen metabolism
